Organism: Saccharomyces cerevisiae

Inferred computationally, by protein orthology, from the curated human pathway; names of forms and residue numbers follow that pathway's proteins.

Steps:

(1) GTP-binding activates eEF2
Inputs: GTP + EEF2 (EFT1) {dipthamide at 715}
Outputs: eEF2:GTP
Takes place in: cytosol
Where:
  eEF2:GTP = complex of GTP, EEF2 (EFT1) {dipthamide at 715}
References, PMID: 8407925

Genes (1): EFT1

Pathway: Peptide chain elongation
Reactome R-SCE-156902

Parent pathway: Eukaryotic Translation Elongation

References, PMID: 12297040